A KEGG organism pathway
Organism: Streptomyces fodineus (Prokaryotes > Bacteria > Actinomycetota > Streptomyces)
Projected from a reference pathway through KEGG orthologs, so not all of it need apply to this organism.

Reactions:
* 3-Hydroxy-3-(4-methylpent-3-en-1-yl)glutaryl-CoA => 7-Methyl-3-oxo-6-octenoyl-CoA. 3-Hydroxy-3-(4-methylpent-3-en-1-yl)glutaryl-CoA <=> 7-Methyl-3-oxo-6-octenoyl-CoA + Acetate (R08090, EC 4.1.3.4). Catalysed by hydroxymethylglutaryl-CoA lyase: BFF78_26600.
* 7-Methyl-3-oxo-6-octenoyl-CoA => 5-Methylhex-4-enoyl-CoA. 7-Methyl-3-oxo-6-octenoyl-CoA + CoA <=> 5-Methylhex-4-enoyl-CoA + Acetyl-CoA (R08091, EC 2.3.1.16). Catalysed by acetyl-CoA acyltransferase: BFF78_01835, BFF78_11000, BFF78_29370, BFF78_29555, BFF78_35035, BFF78_38000.
* (2E)-5-Methylhexa-2,4-dienoyl-CoA => 3-Hydroxy-5-methylhex-4-enoyl-CoA. (2E)-5-Methylhexa-2,4-dienoyl-CoA + H2O <=> 3-Hydroxy-5-methylhex-4-enoyl-CoA (R08093, EC 4.2.1.17). Catalysed by enoyl-CoA hydratase: BFF78_13815; 3-hydroxyacyl-CoA dehydrogenase / enoyl-CoA hydratase / 3-hydroxybutyryl-CoA epimerase: BFF78_06570.
* 3-Hydroxy-5-methylhex-4-enoyl-CoA => 5-Methyl-3-oxo-4-hexenoyl-CoA. 3-Hydroxy-5-methylhex-4-enoyl-CoA + NAD+ <=> 5-Methyl-3-oxo-4-hexenoyl-CoA + NADH + H+ (R08094, EC 1.1.1.35). Catalysed by 3-hydroxyacyl-CoA dehydrogenase / enoyl-CoA hydratase / 3-hydroxybutyryl-CoA epimerase: BFF78_06570.
* 5-Methyl-3-oxo-4-hexenoyl-CoA => 3-Methylcrotonyl-CoA. 5-Methyl-3-oxo-4-hexenoyl-CoA + CoA <=> 3-Methylcrotonyl-CoA + Acetyl-CoA (R08095, EC 2.3.1.16). Catalysed by acetyl-CoA acyltransferase: BFF78_01835, BFF78_11000, BFF78_29370, BFF78_29555, BFF78_35035, BFF78_38000.
* cis-2-Methyl-5-isopropylhexa-2,5-dienoyl-CoA => 3-Hydroxy-2,6-dimethyl-5-methylene-heptanoyl-CoA. cis-2-Methyl-5-isopropylhexa-2,5-dienoyl-CoA + H2O <=> 3-Hydroxy-2,6-dimethyl-5-methylene-heptanoyl-CoA (R06411, EC 4.2.1.17). Catalysed by enoyl-CoA hydratase: BFF78_13815; 3-hydroxyacyl-CoA dehydrogenase / enoyl-CoA hydratase / 3-hydroxybutyryl-CoA epimerase: BFF78_06570.
* trans-2-Methyl-5-isopropylhexa-2,5-dienoyl-CoA => 3-Hydroxy-2,6-dimethyl-5-methylene-heptanoyl-CoA. trans-2-Methyl-5-isopropylhexa-2,5-dienoyl-CoA + H2O <=> 3-Hydroxy-2,6-dimethyl-5-methylene-heptanoyl-CoA (R06412, EC 4.2.1.17). Catalysed by enoyl-CoA hydratase: BFF78_13815; 3-hydroxyacyl-CoA dehydrogenase / enoyl-CoA hydratase / 3-hydroxybutyryl-CoA epimerase: BFF78_06570.

The pathway described above: Pinene, camphor and geraniol degradation - Streptomyces fodineus
KEGG pathway spun00907
Class: Metabolism > Metabolism of terpenoids and polyketides
